Riboflavin/FAD biosynthesis in Lacibacter sediminis S13-6-22

Genome GCF_014168535.1 (Bacteroidota); 7 of 12 orthologous groups present.

- ribA, GTP cyclohydrolase II (COG0807; EC 3.5.4.25): H4075_RS10530 (WP_182806469.1, 399 aa)
  GTP + 4 H2O = 2,5-diamino-6-hydroxy-4-(5-phosphoribosylamino)-pyrimidine + formate + 2 phosphate + 3 H(+)
- RibD1, Diaminohydroxyphosphoribosylaminopyrimidine deaminase (COG0117; EC 3.5.4.26): H4075_RS09670 (WP_182806296.1, 354 aa)
  2,5-diamino-6-hydroxy-4-(5-phosphoribosylamino)-pyrimidine + H2O + H(+) = 5-amino-6-(5-phospho-D-ribosylamino)uracil + NH4(+)
- RibD2, 5-amino-6-(5-phosphoribosylamino)uracil reductase (COG1985; EC 1.1.1.193): H4075_RS09670 (WP_182806296.1, 354 aa)
  5-amino-6-(5-phospho-D-ribitylamino)uracil + NADP(+) = 5-amino-6-(5-phospho-D-ribosylamino)uracil + NADPH + H(+)
- RibB, 3,4-dihydroxy-2-butanone 4-phosphate synthase (COG0108; EC 4.1.99.12): H4075_RS10530 (WP_182806469.1, 399 aa)
  D-ribulose 5-phosphate = (2S)-2-hydroxy-3-oxobutyl phosphate + formate + H(+)
- RibE, 6,7-dimethyl-8-ribityllumazine synthase (COG0054; EC 2.5.1.78): H4075_RS08025 (WP_182805756.1, 168 aa)
  (2S)-2-hydroxy-3-oxobutyl phosphate + 5-amino-6-(D-ribitylamino)uracil = 6,7-dimethyl-8-(1-D-ribityl)lumazine + phosphate + 2 H2O + H(+)
- RibC, Riboflavin synthase (COG0307; EC 2.5.1.9): H4075_RS06380 (WP_182805208.1, 198 aa)
  2 6,7-dimethyl-8-(1-D-ribityl)lumazine + H(+) = 5-amino-6-(D-ribitylamino)uracil + riboflavin
- RibF1, FAD synthase (COG0196; EC 2.7.7.2): H4075_RS14215 (WP_182801494.1, 311 aa)
  FMN + ATP + H(+) = FAD + diphosphate
Not found in this genome: gch3 (COG2429), ArfB (COG1402), RibCA (COG1731), RifK (COG1339), RibL (COG0615)
